# Mismatch repair - Pseudomonas shahriarae
KEGG pathway pshh03430
Organism: Pseudomonas shahriarae (Prokaryotes > Bacteria > other Gammaproteobacteria > Pseudomonas)
Projected from a reference pathway through KEGG orthologs, so not all of it need apply to this organism.
Class: Genetic Information Processing > Replication and repair

DNA mismatch repair (MMR) is a highly conserved biological pathway that plays a key role in maintaining genomic stability. MMR corrects DNA mismatches generated during DNA replication, thereby preventing mutations from becoming permanent in dividing cells. MMR also suppresses homologous recombination and was recently shown to play a role in DNA damage signaling. Defects in MMR are associated with genome-wide instability, predisposition to certain types of cancer including HNPCC, resistance to certain chemotherapeutic agents, and abnormalities in meiosis and sterility in mammalian systems. The Escherichia coli MMR pathway has been extensively studied and is well characterized. In E. coli, the mismatch-activated MutS-MutL-ATP complex licenses MutH to incise the nearest unmethylated GATC sequence. UvrD and an exonuclease generate a gap. This gap is filled by pol III and DNA ligase. The GATC sites are then methylated by Dam. Several human MMR proteins have been identified based on their homology to E. coli MMR proteins. These include human homologs of MutS and MutL. Although E. coli MutS and MutL proteins are homodimers, human MutS and MutL homologs are heterodimers. The role of hemimethylated dGATC sites as a signal for strand discrimination is not conserved from E. coli to human. Human MMR is presumed to be nick-directed in vivo, and is thought to discriminate daughter and template strands using a strand-specific nick.

Genes
- mutS (HU773_022160): DNA mismatch repair protein MutS [K03555]
- mutL (HU773_003290): DNA mismatch repair endonuclease MutL [K03572]
- uvrD (HU773_000695): DNA helicase II [K03657; EC 5.6.2.4]
- sbcB (HU773_021685): exodeoxyribonuclease I [K01141; EC 3.1.11.1]
- xseA (HU773_006170): exodeoxyribonuclease VII large subunit [K03601; EC 3.1.11.6]
- HU773_024815: exodeoxyribonuclease VII small subunit [K03602; EC 3.1.11.6]
- recJ (HU773_006420): single-stranded-DNA-specific exonuclease RecJ [K07462; EC 3.1.-.-]
- HU773_019225: single-stranded DNA-binding protein [K03111]
- HU773_024990: single-stranded DNA-binding protein [K03111]
- dnaE (HU773_006770): DNA polymerase III subunit alpha [K02337; EC 2.7.7.7]
- dnaN (HU773_000980): DNA polymerase III subunit beta [K02338; EC 2.7.7.7]
- dnaX (HU773_019855): DNA polymerase III subunit gamma/tau [K02343; EC 2.7.7.7]
- holA (HU773_024500): DNA polymerase III subunit delta [K02340; EC 2.7.7.7]
- HU773_020415: DNA polymerase III subunit delta' [K02341; EC 2.7.7.7]
- dnaQ (HU773_014850): DNA polymerase III subunit epsilon [K02342; EC 2.7.7.7]
- HU773_015790: 3'-5' exonuclease [K02342; EC 2.7.7.7]
- HU773_024325: 3'-5' exonuclease [K02342; EC 2.7.7.7]
- HU773_025705: 3'-5' exonuclease [K02342; EC 2.7.7.7]
- HU773_022645: DNA polymerase III subunit chi [K02339; EC 2.7.7.7]
- ligA (HU773_019895): NAD-dependent DNA ligase LigA [K01972; EC 6.5.1.2]
- ligB (HU773_026100): NAD-dependent DNA ligase LigB [K01972; EC 6.5.1.2]
